Organism: Microbulbifer aggregans. Proteins placed by automatic annotation (unreviewed entries).

Sub-pathway: acetyl-CoA from acetate
Step 1 of 2: acetate kinase (EC 2.7.2.1). Genes: ackA (AUP74_02599, A0A1C9WA06)
  acetate + ATP = acetyl phosphate + ADP [RHEA:11352]
Step 2 of 2: phosphate acetyltransferase (EC 2.3.1.8). Genes: pta (AUP74_02600, A0A1C9WA20)
  acetyl-CoA + phosphate = acetyl phosphate + CoA [RHEA:19521]

Pathway: acetyl-CoA biosynthesis (metabolic intermediate biosynthesis) in Microbulbifer aggregans.
